L-lysine biosynthesis via DAP pathway in Dissoconium aciculare CBS 342.82

Class: Amino-acid biosynthesis. Proteins placed by automatic annotation (unreviewed entries).

Sub-pathway: (S)-tetrahydrodipicolinate from L-aspartate
Step 2 of 4: aspartate-semialdehyde dehydrogenase (EC 1.2.1.11). Genes: K489DRAFT_76770 (A0A6J3LTT9)
  L-aspartate 4-semialdehyde + phosphate + NADP(+) = 4-phospho-L-aspartate + NADPH + H(+) [RHEA:24284]
